Organism: Leptospira jelokensis. Proteins placed by automatic annotation (unreviewed entries).

Sub-pathway: dUMP from dCTP
Step 1 of 1: dCTP deaminase (dUMP-forming) (EC 3.5.4.30). Genes: dcd (EHQ62_02525, A0A4Z1A6A2)
  dCTP + 2 H2O = dUMP + NH4(+) + diphosphate [RHEA:19205]

Sub-pathway: dUMP from dCTP (dUTP route)
Step 2 of 2: dUTP diphosphatase (EC 3.6.1.23). Genes: dut (EHQ62_06735, A0A4Z0ZVC9)
  dUTP + H2O = dUMP + diphosphate + H(+) [RHEA:10248]

Pathway: dUMP biosynthesis (pyrimidine metabolism) in Leptospira jelokensis.
